MapMan bin: Nucleotide metabolism > pyrimidines > phosphotransfers > uridylate kinase (UMK)
Species: Spirodela polyrhiza
Database: MapMan bin assignment (MapMan store resource 545)
Identifier: 6.2.3.1
Parent bin: Nucleotide metabolism > pyrimidines > phosphotransfers

Genes assigned to this bin (2):
- spipo1g0087800
- spipo2g0044200
